Organism: Mus musculus

Inferred computationally, by protein orthology, from the curated human pathway; names of forms and residue numbers follow that pathway's proteins.

Steps, following the curated links (steps without a link are placed after those that make their inputs):

1. IFNAR2:JAK1:STAT2 binds JAK1,2 inhibitors
IFNAR2:JAK1:STAT2 [plasma membrane] + JAK1,2 inhibitors [cytosol] => IFNAR2:JAK1:STAT2:JAK1,2 inhibitors [plasma membrane]
Where:
  IFNAR2:JAK1:STAT2 = complex of JAK1, IFNAR2-2, STAT2
  JAK1,2 inhibitors = any of LY3009104, INC424, CP-690550, delgocitinib
  LY3009104 = baricitinib [Guide to Pharmacology:7792]
  INC424 = ruxolitinib [Guide to Pharmacology:5688]
  CP-690550 = tofacitinib [Guide to Pharmacology:5677]
  delgocitinib = delgocitinib [Guide to Pharmacology:9619]
  IFNAR2:JAK1:STAT2:JAK1,2 inhibitors = complex of IFNAR2:JAK1:STAT2, JAK1,2 inhibitors
PMID: 20130243, 24417533, 32278797, 32511913, 20363976, 32032529

2. IFNAR2:JAK1:STAT2 binds type 1 interferon analogs
IFNAR2:JAK1:STAT2 [plasma membrane] + type 1 interferon analogs [extracellular region] => IFNAR2:JAK1:STAT2:type 1 interferon analogs [plasma membrane]
Where:
  type 1 interferon analogs = any of recombinant IFNA2a (4960), recombinant IFNA2b (8338), recombinant IFNB1a (8339), recombinant IFNB1b (8340), peginterferon alfa-2a (47205819), peginterferon alfa-2b (7462), peginterferon beta-1a (7637)
  IFNAR2:JAK1:STAT2:type 1 interferon analogs = complex of IFNAR2:JAK1:STAT2, type 1 interferon analogs
PMID: 11377645, 32862111, 33193462, 32661059, 32661006, 33396578, 18035202, 25371710, 33117408, 33189161, 32416070, 32574262, 32758689

3. IFN alpha/beta binds to IFNAR2
IFNAR2:JAK1:STAT2 [plasma membrane] + IFNA/B [extracellular region] => IFNA/B:IFNAR2:JAK1:STAT2 [plasma membrane]
Positive regulators: IFNAR2:JAK1:STAT2:type 1 interferon analogs [plasma membrane]
Inhibited by: IFNAR2:JAK1:STAT2:JAK1,2 inhibitors [plasma membrane]
Where:
  IFNA/B = any of IFNA, IFNB1
  IFNA = any of Homologues of IFNA10, Homologues of IFNA2, Ifna11(22-189)
  Homologues of IFNA10 = any of Ifnab(24-189), Ifna1(24-189), Ifna2, Ifna7(24-189), Ifna5(24-189), Ifna6(24-189), Ifna4(24-189), Ifna9(24-189), Ifna11(24-189), Ifna15(24-189), Ifna12(24-189), Ifna13(24-189), Ifna16(24-189), Ifna14(24-189)
  Homologues of IFNA2 = any of Ifnab(24-188), Ifna1(24-188), IFNA2, Ifna7(24-188), Ifna5(24-188), Ifna6(24-188), Ifna4(24-188), Ifna9(24-188), Ifna11(24-188), Ifna15(24-188), Ifna12(24-188), Ifna13(24-188), Ifna16(24-188), Ifna14(24-188)
  IFNA/B:IFNAR2:JAK1:STAT2 = complex of IFNAR2:JAK1:STAT2, IFNA/B
PMID: 8156998, 9334213, 9121453, 10395669, 15312780, 15778442, 11786546, 12842042, 17969444
Leads to: step 4

4. Recruitment of IFNAR1
IFNA/B:IFNAR2:JAK1:STAT2 + IFNAR1:TYK2 => IFNA/B:IFNAR2:JAK1:STAT2:IFNAR1:TYK2
Compartment: plasma membrane
Inhibited by: IFNAR1:TYK2:TYK2 inhibitors
Where:
  IFNAR1:TYK2 = complex of IFNAR1, TYK2
  IFNA/B:IFNAR2:JAK1:STAT2:IFNAR1:TYK2 = complex of IFNA/B:IFNAR2:JAK1:STAT2, IFNAR1:TYK2
  IFNAR1:TYK2:TYK2 inhibitors = complex of TYK2 inhibitors, IFNAR1:TYK2
  TYK2 inhibitors = any of LY3009104, INC424, CP-690550
PMID: 15312780, 16171819, 17969444, 15449939
Leads to: step 5

5. Activation of JAK kinases
IFNA/B:IFNAR2:JAK1:STAT2:IFNAR1:TYK2 [plasma membrane] + 3 ATP [cytosol] => 3 ADP [cytosol] + IFNA/B:IFNAR2:p-JAK1:STAT2:IFNAR1:p-TYK2 [plasma membrane]
Catalyst: IFNA/B:IFNAR2:JAK1:STAT2:IFNAR1:TYK2 [plasma membrane], protein tyrosine kinase activity (EC 2.7.10.2)
Inhibited by: p-TYK2:p-IFNAR1:SOCS-1/SOCS-3:IFNA/B:IFNAR2:p-JAK1:STAT2 [plasma membrane]
Where:
  IFNA/B:IFNAR2:p-JAK1:STAT2:IFNAR1:p-TYK2 = complex of IFNAR1:p-TYK2, IFNA/B:IFNAR2:p-JAK1:STAT2
  IFNAR1:p-TYK2 = complex of IFNAR1, p-Y1054,Y1055-TYK2 (Tyk2)
  p-Y1054,Y1055-TYK2 (Tyk2): with O4'-phospho-L-tyrosine at 1055, O4'-phospho-L-tyrosine at 1054
  IFNA/B:IFNAR2:p-JAK1:STAT2 = complex of IFNA/B, IFNAR2:p-JAK1:STAT2
  IFNAR2:p-JAK1:STAT2 = complex of IFNAR2-2, STAT2, p-Y-JAK1 (Jak1)
  p-Y-JAK1 (Jak1): with O4'-phospho-L-tyrosine
  p-TYK2:p-IFNAR1:SOCS-1/SOCS-3:IFNA/B:IFNAR2:p-JAK1:STAT2 = complex of p-IFNAR1:p-TYK2:SOCS-1/SOCS-3, IFNA/B:IFNAR2:p-JAK1:STAT2
  p-IFNAR1:p-TYK2:SOCS-1/SOCS-3 = complex of phospho-Ifnar1, SOCS-1 and SOCS-3, p-Y1054,Y1055-TYK2 (Tyk2)
  phospho-Ifnar1: with O4'-phospho-L-tyrosine at 466, O4'-phospho-L-tyrosine at 481
  SOCS-1 and SOCS-3 = any of SOCS1, Socs3
PMID: 9334213, 8702790, 11100472
Leads to: step 6
Leads on, in another pathway, to: Dephosphorylation of TYK2 by PTP1B

6. Phosphorylation of INFAR1 by TYK2
2 ATP [cytosol] + IFNA/B:IFNAR2:p-JAK1:STAT2:IFNAR1:p-TYK2 [plasma membrane] => 2 ADP [cytosol] + IFNA/B:IFNAR2:p-JAK1:STAT2:p-IFNAR1:p-TYK2 [plasma membrane]
Catalyst: IFNA/B:IFNAR2:p-JAK1:STAT2:IFNAR1:p-TYK2 [plasma membrane], protein tyrosine kinase activity (active unit: p-Y1054,Y1055-TYK2 (Tyk2)) (EC 2.7.10.2)
Where:
  IFNA/B:IFNAR2:p-JAK1:STAT2:p-IFNAR1:p-TYK2 = complex of p-IFNAR1:p-TYK2, IFNA/B:IFNAR2:p-JAK1:STAT2
  p-IFNAR1:p-TYK2 = complex of phospho-Ifnar1, p-Y1054,Y1055-TYK2 (Tyk2)
PMID: 8605876, 7526154
Leads to: step 7

7. Recruitment of STAT2 to p-IFNAR1
IFNA/B:IFNAR2:p-JAK1:STAT2:p-IFNAR1:p-TYK2 [plasma membrane] + STAT2 [cytosol] => IFNA/B:IFNAR2:p-JAK1:STAT2:p-IFNAR1:p-TYK2:STAT2 [plasma membrane]
Inhibited by: multiubiquitinated STAT2 [cytosol]
Where:
  IFNA/B:IFNAR2:p-JAK1:STAT2:p-IFNAR1:p-TYK2:STAT2 = complex of STAT2:p-IFNAR1:p-TYK2, IFNA/B, IFNAR2:p-JAK1:STAT2
  STAT2:p-IFNAR1:p-TYK2 = complex of phospho-Ifnar1, STAT2, p-Y1054,Y1055-TYK2 (Tyk2)
  multiubiquitinated STAT2 = complex of STAT2, 4 ubiquitin
  ubiquitin = any of Ubiquitin (Uba52), Ubiquitin (Ubb 1), Ubiquitin (Pps27a) (Rps27a), Rps27a(77-152), Ubiquitin (Ubc 1), Ubiquitin (Ubc 2), Ubiquitin (Ubc 3), Ubiquitin related 1 (Ubc r1), Ubiquitin (Ubc 4), Ubiquitin (Ubc 5), Ubiquitin (Ubc 6), Ubiquitin (Ubc 7), Ubiquitin (Ubc 8)
PMID: 8605876, 17251292
Leads to: step 8

8. Phosphorylation of STAT2
IFNA/B:IFNAR2:p-JAK1:STAT2:p-IFNAR1:p-TYK2:STAT2 [plasma membrane] + ATP [cytosol] => IFNA/B:IFNAR2:p-JAK1:STAT2:p-IFNAR1:p-TYK2:p-STAT2 [plasma membrane] + ADP [cytosol]
Catalyst: IFNA/B:IFNAR2:p-JAK1:STAT2:p-IFNAR1:p-TYK2:STAT2 [plasma membrane], protein tyrosine kinase activity (active unit: p-Y1054,Y1055-TYK2 (Tyk2)) (EC 2.7.10.2)
Where:
  IFNA/B:IFNAR2:p-JAK1:STAT2:p-IFNAR1:p-TYK2:p-STAT2 = complex of p-STAT2:p-IFNAR1:p-TYK2, IFNA/B, IFNAR2:p-JAK1:STAT2
  p-STAT2:p-IFNAR1:p-TYK2 = complex of phospho-Ifnar1, phospho-Stat2 {O4'-phospho-L-tyrosine at 690}, p-Y1054,Y1055-TYK2 (Tyk2)
PMID: 8197134, 16987978, 10542297
Leads to: step 9

9. Formation of p-STAT1 homodimer
2 STAT1-1 + 2 ATP => p-Y701-STAT1-1 dimer + 2 ADP
Compartment: cytosol
Catalyst: IFNA/B:IFNAR2:p-JAK1:STAT2:p-IFNAR1:p-TYK2:p-STAT2 [plasma membrane], protein tyrosine kinase activity (active unit: p-Y-JAK1 (Jak1)) (EC 2.7.10.2)
Where:
  p-Y701-STAT1-1 dimer = complex of 2 phospho-Stat1(1-750) {O4'-phospho-L-tyrosine at 701}
PMID: 7510216, 17351669
Leads to: step 12

10. Release of p-STAT2:p-STAT1 dimer
IFNA/B:IFNAR2:p-JAK1:STAT2:p-IFNAR1:p-TYK2:p-STAT2:p-STAT1 [plasma membrane] => IFNA/B:IFNAR2:p-JAK1:STAT2:p-IFNAR1:p-TYK2 [plasma membrane] + p-STAT2:p-STAT1 [cytosol]
Where:
  IFNA/B:IFNAR2:p-JAK1:STAT2:p-IFNAR1:p-TYK2:p-STAT2:p-STAT1 = complex of IFNA/B, p-STAT2:p-STAT1:p-IFNAR1:p-TYK2, IFNAR2:p-JAK1:STAT2
  p-STAT2:p-STAT1:p-IFNAR1:p-TYK2 = complex of phospho-Ifnar1, p-STAT2:p-STAT1, p-Y1054,Y1055-TYK2 (Tyk2)
  p-STAT2:p-STAT1 = complex of phospho-Stat1(1-750) {O4'-phospho-L-tyrosine at 701}, phospho-Stat2 {O4'-phospho-L-tyrosine at 690}
PMID: 17351669, 8621447
Leads to: step 11

11. Interaction of IRF9 with p-STAT2:p-STAT1
IRF9 + p-STAT2:p-STAT1 => ISGF3
Compartment: cytosol
Where:
  ISGF3 = complex of IRF9, p-STAT2:p-STAT1
PMID: 9242679, 7537377, 8621447
Leads to: step 12

12. p-STAT1 dimer binds KPNA1
2 Kpna1 + p-STAT1 dimer, ISGF3 => p-STAT1 dimer:KPNA1
Compartment: cytosol
Where:
  p-STAT1 dimer, ISGF3 = any of p-Y701-STAT1-1 dimer, ISGF3
  p-STAT1 dimer:KPNA1 = any of ISGF3:KPNA1, p-Y701-STAT1:KPNA1
  ISGF3:KPNA1 = complex of Kpna1, ISGF3
  p-Y701-STAT1:KPNA1 = complex of p-Y701-STAT1-1 dimer, Kpna1
PMID: 20643137, 10353244, 11927559, 22520844, 12048190
Leads to: step 13

13. p-STAT1dimer:KPNA1 binds KPNB1
2 Kpnb1 + p-STAT1 dimer:KPNA1 => p-STAT1 dimer:KPNA1:KPNB1
Compartment: cytosol
Where:
  p-STAT1 dimer:KPNA1:KPNB1 = any of ISGF3:KPNA1:KPNB1, p-Y701-STAT1:KPNA1:KPNB1
  ISGF3:KPNA1:KPNB1 = complex of Kpnb1, ISGF3:KPNA1
  p-Y701-STAT1:KPNA1:KPNB1 = complex of p-Y701-STAT1-1 dimer, Kpnb1, Kpna1
PMID: 21029754, 33097660, 20643137, 10353244, 17596301, 11927559, 22520844, 34097873, 7604027, 12048190, 18845677
Leads to: step 14, step 15

14. Translocation of p-STAT1:p-STAT1 dimer to nucleus
p-Y701-STAT1:KPNA1:KPNB1 [cytosol] => KPNB1 [nucleoplasm] + KPNA1 [nucleoplasm] + p-Y701-STAT1 dimer [nucleoplasm]
Where:
  p-Y701-STAT1 dimer = complex of 2 phospho-Stat1(1-750) {O4'-phospho-L-tyrosine at 701}
PMID: 7510216

15. Translocation of ISGF3 complex to nucleus
ISGF3:KPNA1:KPNB1 [cytosol] => KPNB1 [nucleoplasm] + KPNA1 [nucleoplasm] + ISGF3 [nucleoplasm]
PMID: 17351669

16. ABCE1 binds RNASEL, inhibiting it
ABCE1 + RNASEL dimer => ABCE1:RNASEL dimer
Compartment: mitochondrial matrix
Where:
  RNASEL dimer = complex of 2 RNASEL
  ABCE1:RNASEL dimer = complex of ABCE1, RNASEL dimer
PMID: 11585831, 9660177, 9847332

17. IFNAR1:TYK2 binds TYK2 inhibitors
TYK2 inhibitors [cytosol] + IFNAR1:TYK2 [plasma membrane] => IFNAR1:TYK2:TYK2 inhibitors [plasma membrane]
PMID: 32113509, 24417533, 32032529, 23061660

Participating genes (sub-pathways included) (43): 47205819, 4960, 7462, 7637, 8338, 8339, 8340, Abce1, Ifna1, Ifna11, Ifna12, Ifna13, Ifna14, Ifna15, Ifna16, Ifna2, Ifna4, Ifna5, Ifna6, Ifna7, Ifna9, Ifnab, Ifnar1, Ifnar2, Ifnb1, Irf9, Jak1, Kpna1, Kpnb1, Ptpn1, Ptpn11, Ptpn6, Rnasel, Rps27a, Socs1, Socs3, Stat1, Stat2, Tyk2, Uba52, Ubb, Ubc, Usp18

Name of the pathway: Interferon alpha/beta signaling
Reactome R-MMU-909733; GO: type I interferon-mediated signaling pathway (GO:0060337)

Part of: Interferon Signaling
Child pathways:
- Regulation of IFNA/IFNB signaling

PMID: 8702790, 8605876, 17969444, 8621447